One subsystem of EMBL GEMs Altererythrobacter troitsensis JCM 17037, a genome-scale metabolic model of Altererythrobacter troitsensis JCM 17037: 42 reactions and 18 genes.
The model file names no subsystems; reactions are grouped by the subsystem or pathway that their identifiers have in BiGG, VMH, KEGG or MetaCyc, so a group may be only a fragment of its pathway.

reaction | equation | compartment | EC | gene rule | PMID
2 Phosphoglycolate transport inout via proton symport | H+ [extracellular space] + 2-Phosphoglycolate [extracellular space] <-> 2-Phosphoglycolate [cytosol] + H+ [cytosol] | several | - | - | -
Adenosine transport in via proton symport | Adenosine [extracellular space] + H+ [extracellular space] -> Adenosine [cytosol] + H+ [cytosol] | several | - | WP_057884641.1 | -
L aspartate reversible transport via proton symport | L-Aspartate [extracellular space] + H+ [extracellular space] <-> L-Aspartate [cytosol] + H+ [cytosol] | several | - | WP_057884300.1 | -
Beta Alanine transport in via proton symport | Beta-Alanine [extracellular space] + H+ [extracellular space] -> Beta-Alanine [cytosol] + H+ [cytosol] | several | - | - | -
Calcium transport inout via proton antiporter | Calcium [cytosol] + H+ [extracellular space] <-> H+ [cytosol] + Calcium [extracellular space] | several | - | WP_057882228.1 | -
Cadmium transport out via ABC system | ATP [cytosol] + Cadmium [cytosol] + H2O [cytosol] -> ADP [cytosol] + H+ [cytosol] + Phosphate [cytosol] + Cadmium [extracellular space] | several | 3.6.3.46 | WP_057883319.1 | -
Cadminum transport out via antiport | Cadmium [cytosol] + H+ [extracellular space] + Potassium [extracellular space] -> H+ [cytosol] + Potassium [cytosol] + Cadmium [extracellular space] | several | - | WP_057884375.1 | -
Citrate transport in via Mn complex | Citrate [extracellular space] + H+ [extracellular space] + Mn2+ [extracellular space] -> Citrate [cytosol] + H+ [cytosol] + Mn2+ [cytosol] | several | - | - | -
Citrate transport in via Ni complex | Citrate [extracellular space] + H+ [extracellular space] + Nickel [extracellular space] -> Citrate [cytosol] + H+ [cytosol] + Nickel [cytosol] | several | - | - | -
Citrate transport in via Co complex | Citrate [extracellular space] + Co2+ [extracellular space] + H+ [extracellular space] -> Citrate [cytosol] + Co2+ [cytosol] + H+ [cytosol] | several | - | - | -
COAt | CoA [extracellular space] <-> CoA [cytosol] | several | - | - | -
Copper export via ATPase | ATP [cytosol] + Cu2+ [cytosol] + H2O [cytosol] -> ADP [cytosol] + H+ [cytosol] + Phosphate [cytosol] + Cu2+ [extracellular space] | several | 3.6.3.4 | WP_083495290.1 | -
Cys Gly transport in via symport | Cys-Gly [extracellular space] + H+ [extracellular space] -> Cys-Gly [cytosol] + H+ [cytosol] | several | - | - | -
L cystine transport via ABC system | ATP [cytosol] + H2O [cytosol] + L-Cystathionine [extracellular space] -> ADP [cytosol] + L-Cystathionine [cytosol] + H+ [cytosol] + Phosphate [cytosol] | several | - | - | -
Cytidine transport in via proton symport | Cytidine [extracellular space] + H+ [extracellular space] -> Cytidine [cytosol] + H+ [cytosol] | several | - | WP_057884641.1 | -
Diacetyl transport out via proton antiport | H+ [extracellular space] + Diacetyl [cytosol] -> H+ [cytosol] + Diacetyl [extracellular space] | several | - | - | -
Dextrin transport in via proton symport | H+ [extracellular space] + Dextrin [extracellular space] -> H+ [cytosol] + Dextrin [cytosol] | several | - | - | -
Iron (II) transport via ABC system | ATP [cytosol] + H2O [cytosol] + Fe2+ [extracellular space] -> ADP [cytosol] + Fe2+ [cytosol] + H+ [cytosol] + Phosphate [cytosol] | several | - | WP_057883869.1 | -
D-fructose transport via PEP:Pyr PTS | Phosphoenolpyruvate [cytosol] + D-Fructose [extracellular space] -> D-Fructose 1-phosphate [cytosol] + Pyruvate [cytosol] | several | - | WP_057882204.1 | -
D galactose transport in via proton symport | D-Galactose [extracellular space] + H+ [extracellular space] -> D-Galactose [cytosol] + H+ [cytosol] | several | - | WP_057883667.1 | -
D-galacturonate transport via proton symport, reversible | D-Galacturonate [extracellular space] + H+ [extracellular space] <-> D-Galacturonate [cytosol] + H+ [cytosol] | several | - | WP_083495474.1 | -
D-gluconate transport via proton symport, reversible | D-Gluconate [extracellular space] + H+ [extracellular space] <-> D-Gluconate [cytosol] + H+ [cytosol] | several | - | - | -
D-glucuronate transport via proton symport, reversible | D-Glucuronate [extracellular space] + H+ [extracellular space] <-> D-Glucuronate [cytosol] + H+ [cytosol] | several | - | WP_083495474.1 | -
L glutamate transport via proton symport  reversible | L-Glutamate [extracellular space] + H+ [extracellular space] <-> L-Glutamate [cytosol] + H+ [cytosol] | several | - | WP_057884300.1 | -
Glycine betaine transport via proton symport, reversible | Glycine betaine [extracellular space] + H+ [extracellular space] <-> Glycine betaine [cytosol] + H+ [cytosol] | several | - | - | -
Hexadecanoate transport via proton symport | H+ [periplasm] + Hexadecanoate (n-C16:0) [periplasm] -> H+ [cytosol] + Hexadecanoate (n-C16:0) [cytosol] | several | - | WP_057884425.1 | -
Hexanesulfonate transport via ABC system | ATP [cytosol] + H2O [cytosol] + Hexanesulfonate [extracellular space] -> ADP [cytosol] + H+ [cytosol] + Phosphate [cytosol] + Hexanesulfonate [cytosol] | several | - | - | -
Maltotriose transport via ABC system | ATP [cytosol] + H2O [cytosol] + Maltotriose [extracellular space] -> ADP [cytosol] + H+ [cytosol] + Maltotriose [cytosol] + Phosphate [cytosol] | several | 3.6.3 | - | -
MAN1P transport inout via proton symport | H+ [extracellular space] + D-Mannose 1-phosphate [extracellular space] <-> H+ [cytosol] + D-Mannose 1-phosphate [cytosol] | several | - | - | -
Magnesium transport in/out via permease (no H+) | Magnesium [extracellular space] -> Magnesium [cytosol] | several | - | WP_057883001.1 or WP_057883402.1 | -
Sodium proton antiporter (H:NA is 2) | Sodium [cytosol] + 2 H+ [extracellular space] -> 2 H+ [cytosol] + Sodium [extracellular space] | several | - | WP_057884467.1 | -
Nitrate transport in via nitrite antiport | Nitrite [cytosol] + Nitrate [extracellular space] -> Nitrate [cytosol] + Nitrite [extracellular space] | several | - | WP_057883753.1 | -
O-antigen unit (O5) translocase | H+ [periplasm] + Undecaprenyl diphosphate galactose-rhamnose-mannose-abequose-acetyl [cytosol] -> H+ [cytosol] + Undecaprenyl diphosphate galactose-rhamnose-mannose-abequose-acetyl [periplasm] | several | - | - | -
O-antigen unit (O5) translocase | Undecaprenyl diphosphate galactose-rhamnose-mannose-abequose-acetyl [periplasm] -> Undecaprenyl diphosphate galactose-rhamnose-mannose-abequose-acetyl [extracellular space] | several | - | - | -
Phosphate transport via ABC system | ATP [cytosol] + H2O [cytosol] + Phosphate [extracellular space] -> ADP [cytosol] + H+ [cytosol] + 2 Phosphate [cytosol] | several | 3.6.3.27 | WP_057882810.1 | -
Sulfate transport in via proton symport | H+ [extracellular space] + Sulfate [extracellular space] -> H+ [cytosol] + Sulfate [cytosol] | several | - | WP_057882022.1 or WP_057882275.1 | -
Sulfur diffusion | Sulfur [extracellular space] <-> Sulfur [cytosol] | several | - | none (spontaneous) | -
Sulfate transport via ABC system | ATP [cytosol] + H2O [cytosol] + Sulfate [extracellular space] -> ADP [cytosol] + H+ [cytosol] + Phosphate [cytosol] + Sulfate [cytosol] | several | 3.6.3.25 | WP_057882275.1 | -
Thymidine transport in via proton symport | H+ [extracellular space] + Thymidine [extracellular space] -> H+ [cytosol] + Thymidine [cytosol] | several | - | WP_057884641.1 | -
Thiosulfate transport via ABC system | ATP [cytosol] + H2O [cytosol] + Thiosulfate [extracellular space] -> ADP [cytosol] + H+ [cytosol] + Phosphate [cytosol] + Thiosulfate [cytosol] | several | 3.6.3.25 | WP_057882275.1 | -
Citrate transport in via Zn complex | Citrate [extracellular space] + H+ [extracellular space] + Zinc [extracellular space] -> Citrate [cytosol] + H+ [cytosol] + Zinc [cytosol] | several | - | - | -
Zinc transport out via antiport | Zinc [cytosol] + H+ [extracellular space] + Potassium [extracellular space] -> H+ [cytosol] + Potassium [cytosol] + Zinc [extracellular space] | several | - | WP_057884375.1 | -

Subsystem: Transport